EMBL GEMs Halomonas zincidurans B6: Valine, leucine and isoleucine degradation
Organism: Halomonas zincidurans B6
5 reactions and 2 genes.
The model file names no subsystems; reactions are grouped by the subsystem or pathway that their identifiers have in BiGG, VMH, KEGG or MetaCyc, so a group may be only a fragment of its pathway.

1. 3-hydroxyacyl-CoA dehydratase (3-hydroxyisobutyryl-CoA) (mitochondria) (ECOAH12), EC 4.2.1.17
   H2O + 2-Methylprop-2-enoyl-CoA → (S)-3-Hydroxyisobutyryl-CoA  (cytosol)

2. 2 Methylprop 2 enoyl CoA  2 Methylbut 2 enoyl CoA (ECOAH9ir), EC 4.2.1.17
   H2O + Trans-2-Methylbut-2-enoyl-CoA ⇌ (S)-3-Hydroxy-2-methylbutyryl-CoA  (cytosol)
   Genes: WP_031384257.1

3. 3 hydroxyacyl CoA dehydrogenase  2 Methylacetoacetyl CoA (HACD9), EC 1.1.1.35
   NAD+ + (S)-3-Hydroxy-2-methylbutyryl-CoA ⇌ H+ + NADH + 2-Methyl-3-acetoacetyl-CoA  (cytosol)

4. 2-Methylacetyl-CoA thiolase (MACCOAT), EC 2.3.1.9
   CoA + 2-Methyl-3-acetoacetyl-CoA → Acetyl-CoA + Propanoyl-CoA  (cytosol)
   Genes: WP_031385275.1

5. 2-oxoisovalerate dehydrogenase (acylating; 3-methyl-2-oxopentanoate) (OIVD3), EC 1.2.1.25
   (S)-3-Methyl-2-oxopentanoate + CoA + NAD+ → CO2 + NADH + 2-Methylbutanoyl-CoA  (cytosol)